Acetyl-CoA biosynthesis in Kosmotoga pacifica

Class: Metabolic intermediate biosynthesis. Proteins placed by automatic annotation (unreviewed entries).

Sub-pathway: acetyl-CoA from acetate
Step 1 of 2: acetate kinase (EC 2.7.2.1). Genes: ackA (IX53_02880, A0A0G2ZBL7)
  acetate + ATP = acetyl phosphate + ADP [RHEA:11352]
